Glycerolipid metabolism - Spiroplasma syrphidicola
KEGG pathway ssyr00561
Organism: Spiroplasma syrphidicola (Prokaryotes > Bacteria > Mycoplasmatota > Spiroplasma)
Projected from a reference pathway through KEGG orthologs, so not all of it need apply to this organism.
Only part of this genome's gene assignments is listed here.
Class: Metabolism > Lipid metabolism

[Reactions]
* 1-Acyl-sn-glycerol 3-phosphate => Phosphatidate. Phosphatidate + CoA <=> 1-Acyl-sn-glycerol 3-phosphate + Acyl-CoA (R02241, EC 2.3.1.51). Catalysed by 1-acyl-sn-glycerol-3-phosphate acyltransferase: plsC (SSYRP_v1c03740).
* Glycerol => sn-Glycerol 3-phosphate. ATP + Glycerol <=> ADP + sn-Glycerol 3-phosphate (R00847, EC 2.7.1.30). Catalysed by glycerol kinase: glpK (SSYRP_v1c09320).
* Acyl phosphate + sn-Glycerol 3-phosphate => 1-Acyl-sn-glycerol 3-phosphate. Acyl phosphate + sn-Glycerol 3-phosphate <=> 1-Acyl-sn-glycerol 3-phosphate + Orthophosphate (R12241, EC 2.3.1.275). Catalysed by acyl phosphate:glycerol-3-phosphate acyltransferase: plsY (SSYRP_v1c05590).
* Glycerone => Glycerone phosphate. Phosphoenolpyruvate + Glycerone <=> Pyruvate + Glycerone phosphate (R01012, EC 2.7.1.121). Catalysed by phosphoenolpyruvate---glycerone phosphotransferase subunit DhaK: dhaK (SSYRP_v1c08870); phosphoenolpyruvate---glycerone phosphotransferase subunit DhaL: dhaL (SSYRP_v1c08860); phosphoenolpyruvate---glycerone phosphotransferase subunit DhaM: dhaM (SSYRP_v1c08850).
* Acyl-[acyl-carrier protein] => Acyl phosphate. Acyl-[acyl-carrier protein] + Orthophosphate <=> Acyl phosphate + Acyl-carrier protein (R12240, EC 2.3.1.274). Catalysed by phosphate acyltransferase: plsX (SSYRP_v1c08650).
